LOC_Os07g13260 targets (part 1 of 9)
Oryza sativa Japonica Group, PlantRegMap

Genes with the motif in their promoter (13580):
LOC_Os02g51670, LOC_Os05g08590, LOC_Os04g22290, LOC_Os03g13020, LOC_Os11g12830, LOC_Os01g41530, LOC_Os09g12630, LOC_Os01g08970, LOC_Os04g39960, LOC_Os07g07430, LOC_Os11g40640, LOC_Os06g41210, LOC_Os07g42650, LOC_Os01g55430, LOC_Os02g06690, LOC_Os01g51550, LOC_Os03g55360, LOC_Os12g08660, LOC_Os12g07620, LOC_Os10g23290, LOC_Os07g02500, LOC_Os09g33510, LOC_Os02g47640, LOC_Os10g41310, LOC_Os12g31600,
LOC_Os01g72760, LOC_Os07g15520, LOC_Os01g70080, LOC_Os01g73790, LOC_Os08g13800, LOC_Os01g53590, LOC_Os03g59170, LOC_Os11g12410, LOC_Os01g74350, LOC_Os12g42650, LOC_Os08g10760, LOC_Os07g04480, LOC_Os06g50360, LOC_Os06g28110, LOC_Os05g33730, LOC_Os06g32210, LOC_Os08g05190, LOC_Os03g64400, LOC_Os07g43710, LOC_Os02g51040, LOC_Os05g29960, LOC_Os04g57290, LOC_Os07g09910, LOC_Os03g59160, LOC_Os05g07300,
LOC_Os11g43070, LOC_Os06g23160, LOC_Os10g40810, LOC_Os11g06910, LOC_Os03g48740, LOC_Os03g13274, LOC_Os10g14210, LOC_Os12g22450, LOC_Os12g11040, LOC_Os10g18980, LOC_Os10g34720, LOC_Os10g02250, LOC_Os08g21410, LOC_Os04g16748, LOC_Os06g15779, LOC_Os02g30310, LOC_Os05g12804, LOC_Os09g38900, LOC_Os01g19430, LOC_Os01g01290, LOC_Os12g19110, LOC_Os02g01275, LOC_Os02g57410, LOC_Os09g32940, LOC_Os02g10590,
LOC_Os05g41900, LOC_Os10g35690, LOC_Os11g02080, LOC_Os10g10990, LOC_Os07g01030, LOC_Os08g25780, LOC_Os04g24200, LOC_Os05g17630, LOC_Os08g33110, LOC_Os09g09390, LOC_Os10g40000, LOC_Os03g32430, LOC_Os03g47800, LOC_Os01g58240, LOC_Os02g48880, LOC_Os06g10520, LOC_Os12g34124, LOC_Os09g34230, LOC_Os04g20180, LOC_Os06g13570, LOC_Os09g32060, LOC_Os11g09990, LOC_Os02g27580, LOC_Os11g47436, LOC_Os10g17580,
LOC_Os02g44130, LOC_Os01g72140, LOC_Os03g08999, LOC_Os08g33860, LOC_Os06g02540, LOC_Os10g42550, LOC_Os05g15780, LOC_Os09g39670, LOC_Os07g15310, LOC_Os09g08790, LOC_Os01g43540, LOC_Os10g06800, LOC_Os03g57290, LOC_Os02g29340, LOC_Os12g34058, LOC_Os04g43824, LOC_Os12g06200, LOC_Os02g06910, LOC_Os11g29660, LOC_Os10g36590, LOC_Os06g33530, LOC_Os02g50780, LOC_Os04g59320, LOC_Os01g10970, LOC_Os01g54540,
LOC_Os01g40200, LOC_Os01g09800, LOC_Os02g45880, LOC_Os08g31460, LOC_Os12g01210, LOC_Os04g32670, LOC_Os07g47910, LOC_Os02g12270, LOC_Os07g16930, LOC_Os01g21010, LOC_Os03g46080, LOC_Os06g21220, LOC_Os08g33700, LOC_Os05g51560, LOC_Os05g25540, LOC_Os01g16090, LOC_Os04g22720, LOC_Os01g09050, LOC_Os08g04180, LOC_Os03g63580, LOC_Os01g67680, LOC_Os08g04450, LOC_Os02g30130, LOC_Os06g40550, LOC_Os05g01320,
LOC_Os03g01410, LOC_Os11g22640, LOC_Os03g50340, LOC_Os04g16640, LOC_Os07g13534, LOC_Os01g35070, LOC_Os05g07600, LOC_Os06g16250, LOC_Os07g48700, LOC_Os02g54330, LOC_Os12g35560, LOC_Os11g35580, LOC_Os02g35250, LOC_Os09g17470, LOC_Os04g47840, LOC_Os11g12810, LOC_Os05g47770, LOC_Os01g28690, LOC_Os01g45590, LOC_Os02g56840, LOC_Os11g11810, LOC_Os07g36410, LOC_Os08g11900, LOC_Os03g22050, LOC_Os06g12300,
LOC_Os11g22360, LOC_Os11g03730, LOC_Os10g10334, LOC_Os01g03210, LOC_Os03g51550, LOC_Os02g43340, LOC_Os02g10080, LOC_Os12g40950, LOC_Os11g38360, LOC_Os05g17500, LOC_Os05g20470, LOC_Os05g40050, LOC_Os05g45940, LOC_Os09g33740, LOC_Os08g02790, LOC_Os07g23610, LOC_Os07g10490, LOC_Os02g28580, LOC_Os08g31930, LOC_Os11g38680, LOC_Os06g42540, PHT4;7, LOC_Os10g05890, LOC_Os09g06660, LOC_Os11g26010,
LOC_Os06g06980, LOC_Os05g37225, LOC_Os10g37020, LOC_Os11g43970, LOC_Os02g32360, LOC_Os03g62730, LOC_Os12g35820, LOC_Os02g05900, LOC_Os05g01080, LOC_Os02g02700, LOC_Os08g35220, LOC_Os06g21530, LOC_Os11g12040, LOC_Os02g06340, LOC_Os06g20550, LOC_Os06g22330, LOC_Os04g01590, LOC_Os01g41950, LOC_Os10g26390, LOC_Os03g28090, LOC_Os01g70180, LOC_Os04g35830, LOC_Os07g31200, LOC_Os07g25500, LOC_Os03g43390,
LOC_Os01g70040, LOC_Os03g30010, LOC_Os03g21380, LOC_Os03g20170, LOC_Os04g38220, LOC_Os04g31210, LOC_Os11g30040, LOC_Os02g48800, LOC_Os11g38200, LOC_Os02g02540, LOC_Os09g32860, LOC_Os03g12170, LOC_Os07g23030, LOC_Os05g48970, LOC_Os08g15630, LOC_Os09g04624, LOC_Os11g27560, LOC_Os09g27500, LOC_Os08g09090, LOC_Os07g47510, LOC_Os08g10410, LOC_Os11g03210, LOC_Os01g34080, LOC_Os04g52020, LOC_Os03g08970,
LOC_Os05g38730, LOC_Os09g15600, LOC_Os09g36860, LOC_Os02g22020, LOC_Os06g04360, LOC_Os08g44420, LOC_Os01g59990, LOC_Os07g38980, LOC_Os01g59410, LOC_Os01g28120, LOC_Os02g24634, LOC_Os02g39910, LOC_Os04g57530, LOC_Os07g09080, LOC_Os08g33190, LOC_Os01g07840, LOC_Os08g36720, LOC_Os02g37180, LOC_Os12g13520, LOC_Os10g17170, LOC_Os10g39340, LOC_Os12g28870, LOC_Os09g14150, LOC_Os10g33720, LOC_Os07g43050,
LOC_Os01g24700, LOC_Os03g18940, LOC_Os03g38680, LOC_Os01g72660, LOC_Os05g34440, LOC_Os02g55140, LOC_Os01g32770, LOC_Os07g09420, LOC_Os07g42760, LOC_Os08g01190, LOC_Os10g18940, LOC_Os05g43510, LOC_Os08g42100, LOC_Os03g51330, LOC_Os06g32770, LOC_Os07g29100, LOC_Os08g42560, LOC_Os10g12354, LOC_Os01g38120, LOC_Os02g45920, LOC_Os03g50020, LOC_Os04g41490, LOC_Os07g45160, LOC_Os02g43700, LOC_Os11g17580,
LOC_Os07g23485, LOC_Os06g10050, LOC_Os05g42190, LOC_Os08g14195, PP2C68, LOC_Os04g53950, LOC_Os01g23890, LOC_Os11g16670, LOC_Os06g35560, LOC_Os06g43770, LOC_Os11g47446, LOC_Os01g59610, LOC_Os04g17920, LOC_Os06g03600, LOC_Os03g50490, LOC_Os07g13260, LOC_Os02g03920, LOC_Os02g01490, LOC_Os02g50980, LOC_Os07g23120, LOC_Os01g54180, LOC_Os02g09730, LOC_Os06g03690, LOC_Os01g58540, LOC_Os05g05380,
LOC_Os10g33700, LOC_Os03g49280, LOC_Os01g37980, LOC_Os12g25820, LOC_Os06g17450, LOC_Os12g03700, LOC_Os09g26640, LOC_Os04g35410, LOC_Os03g24050, LOC_Os03g23050, LOC_Os07g49510, LOC_Os07g28220, LOC_Os03g04060, LOC_Os09g33520, LOC_Os10g23160, LOC_Os06g44230, LOC_Os02g17370, LOC_Os03g01170, LOC_Os01g13910, LOC_Os12g12370, LOC_Os05g48670, LOC_Os02g36400, LOC_Os01g52340, LOC_Os05g37000, LOC_Os01g73810,
LOC_Os04g55270, LOC_Os05g49470, LOC_Os12g01160, LOC_Os07g17570, LOC_Os06g12820, MAGO2, LOC_Os02g50130, LOC_Os06g19470, LOC_Os03g05620, LOC_Os05g48780, LOC_Os06g06290, LOC_Os06g22070, LOC_Os08g24850, LOC_Os12g42884, LOC_Os03g15430, LOC_Os09g31522, LOC_Os07g23980, LOC_Os02g54680, LOC_Os07g23320, LOC_Os11g43980, LOC_Os11g07880, LOC_Os09g12780, LOC_Os05g22940, LOC_Os09g36110, LOC_Os08g03510,
LOC_Os11g10434, LOC_Os10g20560, LOC_Os02g38180, LOC_Os11g16640, LOC_Os04g51460, KIN7J, LOC_Os10g11022, LOC_Os01g67770, LOC_Os10g32900, LOC_Os02g34040, LOC_Os06g09780, LOC_Os11g01154, LOC_Os11g39050, LOC_Os04g56939, LOC_Os06g12680, LOC_Os10g18760, LOC_Os09g10870, LOC_Os08g05450, LOC_Os08g04000, LOC_Os02g37340, LOC_Os01g06220, LOC_Os03g42720, LOC_Os02g33060, LOC_Os09g29130, LOC_Os01g46700,
LOC_Os11g46300, LOC_Os04g57430, LOC_Os04g57910, LOC_Os06g35960, LOC_Os12g36730, LOC_Os04g50790, LOC_Os08g20750, LOC_Os12g35750, LOC_Os02g49620, LOC_Os03g15870, LOC_Os10g07556, LOC_Os09g09210, LOC_Os03g27320, LOC_Os07g09540, LOC_Os10g31320, LOC_Os03g47149, LOC_Os07g40550, LOC_Os02g13720, LOC_Os06g47650, LOC_Os02g10540, LOC_Os03g55450, LOC_Os02g15640, LOC_Os03g62379, LOC_Os03g13950, LOC_Os11g10780,
LOC_Os09g38740, LOC_Os07g36140, LOC_Os09g26554, LOC_Os07g35760, LOC_Os07g09130, LOC_Os03g24970, LOC_Os07g31550, LOC_Os06g43420, LOC_Os08g39250, LOC_Os08g44590, LOC_Os03g07370, LOC_Os04g33480, LOC_Os11g34690, LOC_Os07g04050, LOC_Os06g33810, LOC_Os08g34860, LOC_Os10g34430, LOC_Os07g49320, LOC_Os12g38910, LOC_Os03g53150, LOC_Os04g15790, LOC_Os02g48840, LOC_Os03g21890, LOC_Os10g26720, LOC_Os04g43290,
LOC_Os01g65090, LOC_Os07g22910, LOC_Os06g51470, LOC_Os02g37950, LOC_Os07g01710, LOC_Os01g15970, LOC_Os01g47256, LOC_Os01g72870, LOC_Os02g31070, LOC_Os02g14970, LOC_Os12g17910, LOC_Os05g02040, LOC_Os06g47620, LOC_Os03g12810, LOC_Os11g14900, LOC_Os01g53390, LOC_Os12g02880, LOC_Os06g16570, LOC_Os01g07760, LOC_Os04g26120, LOC_Os09g34070, LOC_Os01g53310, LOC_Os04g38640, LOC_Os02g06210, LOC_Os02g31220,
LOC_Os05g45710, LOC_Os10g29390, LOC_Os07g33670, LOC_Os09g17850, LOC_Os11g10510, LOC_Os06g01740, LOC_Os04g05500, LOC_Os08g13880, LOC_Os11g38180, LOC_Os09g28890, LOC_Os06g19220, LOC_Os03g56790, LOC_Os09g39980, LOC_Os01g54150, LOC_Os10g36710, LOC_Os11g43420, LOC_Os01g56610, LOC_Os12g12640, LOC_Os12g33150, LOC_Os06g04990, LOC_Os08g40860, LOC_Os01g21860, LOC_Os03g52310, LOC_Os01g17310, LOC_Os06g32170,
LOC_Os08g32420, LOC_Os08g22670, LOC_Os01g41660, LOC_Os10g30156, LOC_Os03g31730, LOC_Os11g07940, LOC_Os11g11890, LOC_Os11g32410, LOC_Os09g37446, LOC_Os12g10820, LOC_Os08g03070, LOC_Os12g26860, LOC_Os10g23250, LOC_Os06g27680, LOC_Os12g17640, LOC_Os10g21322, LOC_Os02g43960, LOC_Os10g03310, LOC_Os05g03010, LOC_Os11g45750, LOC_Os08g13890, LOC_Os03g25460, LOC_Os06g49000, LOC_Os10g08440, LOC_Os07g03910,
LOC_Os03g50325, LOC_Os07g18510, LOC_Os11g34340, LOC_Os11g36810, LOC_Os07g37650, LOC_Os01g72910, LOC_Os12g36900, LOC_Os04g08840, LOC_Os08g29690, LOC_Os07g48500, LOC_Os11g44160, LOC_Os02g09420, LOC_Os10g41696, LOC_Os10g29020, LOC_Os11g19140, LOC_Os01g57840, LOC_Os02g26814, LOC_Os06g26270, LOC_Os03g52320, LOC_Os11g34200, LOC_Os02g13850, LOC_Os08g08190, LOC_Os05g39130, LOC_Os09g13570, LOC_Os01g03050,
LOC_Os01g15780, LOC_Os04g53580, LOC_Os04g14610, LOC_Os10g01610, LOC_Os06g27730, LOC_Os02g16760, LOC_Os01g55590, LOC_Os08g31814, LOC_Os02g39460, LOC_Os09g39430, LOC_Os12g10610, LOC_Os03g23120, LOC_Os06g15480, LOC_Os01g34690, LOC_Os06g46730, LOC_Os11g35430, LOC_Os01g64010, LOC_Os10g21350, LOC_Os01g16360, LOC_Os06g30500, LOC_Os10g20510, LOC_Os01g65520, LOC_Os05g40610, LOC_Os03g43970, LOC_Os04g35750,
LOC_Os05g14260, LOC_Os02g02890, LOC_Os04g31860, LOC_Os03g19660, LOC_Os08g04080, LOC_Os10g25400, LOC_Os10g42480, LOC_Os07g16900, LOC_Os01g49480, LOC_Os06g45040, LOC_Os11g28440, LOC_Os03g12290, LOC_Os08g22420, LOC_Os11g35890, LOC_Os03g01860, LOC_Os07g48120, LOC_Os02g46956, LOC_Os07g06840, LOC_Os12g13370, LOC_Os01g67310, LOC_Os12g09290, LOC_Os12g40350, LOC_Os05g51670, LOC_Os05g23393, LOC_Os03g13220,
LOC_Os04g14330, LOC_Os10g28230, LOC_Os06g09090, LOC_Os04g10950, LOC_Os01g08160, LOC_Os05g05740, LOC_Os01g71680, LOC_Os07g17410, LOC_Os04g44090, LOC_Os11g24680, LOC_Os10g27000, LOC_Os05g07632, LOC_Os04g02080, LOC_Os07g37270, LOC_Os02g13480, LOC_Os06g25660, LOC_Os12g40115, LOC_Os04g36780, LOC_Os06g44050, LOC_Os06g23840, LOC_Os02g14470, LOC_Os12g07630, LOC_Os03g15590, LOC_Os09g33550, LOC_Os04g05030,
LOC_Os02g23910, LOC_Os02g53300, LOC_Os09g26020, LOC_Os04g30880, LOC_Os01g34140, LOC_Os05g28010, LOC_Os02g42910, LOC_Os11g04620, LOC_Os01g39200, LOC_Os05g21100, LOC_Os05g07280, LOC_Os07g34006, LOC_Os08g33620, LOC_Os04g53260, LOC_Os02g46810, LOC_Os04g18310, LOC_Os03g58590, LOC_Os08g15268, LOC_Os11g25010, LOC_Os06g15700, LOC_Os07g10170, LOC_Os07g46580, LOC_Os01g73460, LOC_Os12g04010, LOC_Os02g54100,
LOC_Os03g20860, LOC_Os11g19740, LOC_Os06g45500, LOC_Os02g12320, LOC_Os07g40986, LOC_Os04g38360, LOC_Os06g45120, LOC_Os06g38950, LOC_Os03g17130, LOC_Os05g02440, LOC_Os08g15440, LOC_Os01g38980, LOC_Os08g18820, LOC_Os03g38764, LOC_Os02g27130, LOC_Os05g14480, LOC_Os12g09240, LOC_Os08g18200, LOC_Os05g45610, LOC_Os03g13870, LOC_Os04g37490, LOC_Os04g53360, LOC_Os09g07020, LOC_Os01g29390, LOC_Os04g47970,
LOC_Os11g38640, LOC_Os02g45930, LOC_Os11g25970, LOC_Os12g30250, LOC_Os09g12150, LOC_Os03g13460, LOC_Os01g61760, LOC_Os09g16700, LOC_Os12g07270, LOC_Os02g38870, LOC_Os02g18820, LOC_Os11g41000, LOC_Os12g36700, LOC_Os06g45730, LOC_Os09g29210, LOC_Os05g22910, LOC_Os12g06150, LOC_Os11g07810, LOC_Os12g09190, LOC_Os09g11900, LOC_Os01g73490, LOC_Os12g11510, LOC_Os01g58680, LOC_Os01g48500, LOC_Os04g43640,
LOC_Os03g53340, LOC_Os01g16120, LOC_Os04g37940, LOC_Os05g49670, LOC_Os07g34950, LOC_Os10g32090, LOC_Os07g37690, LOC_Os07g23790, LOC_Os04g32700, LOC_Os02g58270, LOC_Os02g10930, LOC_Os03g01320, LOC_Os01g67100, LOC_Os05g04480, LOC_Os12g01530, LOC_Os12g12750, LOC_Os05g29829, LOC_Os06g05830, LOC_Os09g21160, LOC_Os02g01355, LOC_Os09g27320, LOC_Os05g06330, LOC_Os04g23700, LOC_Os07g05640, LOC_Os12g28590,
LOC_Os01g18375, LOC_Os08g39210, LOC_Os04g14160, LOC_Os11g39650, LOC_Os07g29880, LOC_Os08g04860, LOC_Os05g06340, LOC_Os09g21760, LOC_Os07g05250, LOC_Os04g43560, LOC_Os01g70270, LOC_Os05g36070, LOC_Os04g09530, LOC_Os01g52420, LOC_Os04g47240, LOC_Os04g42090, LOC_Os05g06850, PHT4;4, LOC_Os04g34450, LOC_Os04g27650, LOC_Os11g37320, LOC_Os03g56770, LOC_Os06g13360, LOC_Os06g41660, LOC_Os11g35130,
LOC_Os12g23210, LOC_Os10g40250, LOC_Os12g22720, LOC_Os04g41340, LOC_Os06g17470, LOC_Os07g09814, LOC_Os04g22930, LOC_Os01g15460, LOC_Os08g42400, LOC_Os02g13210, LOC_Os07g26050, LOC_Os01g04200, LOC_Os03g24090, LOC_Os11g05940, LOC_Os07g29170, LOC_Os06g28310, LOC_Os08g17420, LOC_Os01g65730, LOC_Os06g16630, LOC_Os04g22470, LOC_Os02g43780, LOC_Os02g50250, LOC_Os11g02840, LOC_Os01g08720, LOC_Os11g35480,
LOC_Os05g06220, LOC_Os03g49360, LOC_Os07g02410, LOC_Os08g15090, LOC_Os10g22950, LOC_Os03g05840, LOC_Os08g37890, LOC_Os12g22540, LOC_Os07g32380, LOC_Os12g31480, LOC_Os08g05570, LOC_Os07g36250, LOC_Os04g56260, LOC_Os09g29860, LOC_Os06g30690, LOC_Os07g30970, LOC_Os04g17950, LOC_Os05g03070, LOC_Os06g17230, LOC_Os04g32640, LOC_Os07g34940, LOC_Os11g42240, LOC_Os08g33050, LOC_Os10g25130, LOC_Os01g72120,
LOC_Os06g40500, LOC_Os01g16340, LOC_Os05g26830, LOC_Os05g05430, LOC_Os04g30180, LOC_Os07g34350, LOC_Os09g11480, LOC_Os01g57360, LOC_Os02g20290, LOC_Os02g42690, LOC_Os10g01008, LOC_Os04g35300, LOC_Os01g67170, LOC_Os11g43890, LOC_Os02g09980, LOC_Os04g13140, LOC_Os05g27850, LOC_Os11g39400, LOC_Os09g32274, LOC_Os05g06760, LOC_Os08g14640, LOC_Os09g33690, ChrUn.fgenesh.gene.62, LOC_Os03g36930, LOC_Os05g19110,
LOC_Os03g61490, LOC_Os06g06550, LOC_Os02g32660, LOC_Os03g52770, LOC_Os02g03540, LOC_Os08g11260, LOC_Os05g49070, LOC_Os12g34016, LOC_Os07g26000, LOC_Os01g28970, LOC_Os04g32560, LOC_Os04g12170, LOC_Os01g12410, LOC_Os01g58035, LOC_Os01g18000, LOC_Os09g28380, LOC_Os08g10360, LOC_Os01g69210, LOC_Os02g36990, LOC_Os02g34920, LOC_Os07g16680, LOC_Os08g40040, LOC_Os05g35630, LOC_Os11g02620, LOC_Os05g32110,
LOC_Os08g37130, LOC_Os05g16490, LOC_Os03g22634, LOC_Os08g42350, LOC_Os02g17430, LOC_Os03g56420, LOC_Os11g19110, LOC_Os03g13800, LOC_Os01g03610, LOC_Os12g15170, LOC_Os01g09760, LOC_Os07g12610, LOC_Os04g21030, LOC_Os11g30100, LOC_Os02g30270, LOC_Os02g36550, LOC_Os11g10860, LOC_Os03g61270, LOC_Os02g53240, LOC_Os03g30650, LOC_Os05g40420, LOC_Os06g35170, LOC_Os12g13120, LOC_Os08g30330, LOC_Os02g21290,
LOC_Os04g45920, LOC_Os01g24900, LOC_Os03g17980, LOC_Os08g37780, LOC_Os02g28900, LOC_Os11g31500, LOC_Os05g01262, LOC_Os02g55330, LOC_Os08g44360, LOC_Os08g35930, LOC_Os03g27010, LOC_Os09g10910, LOC_Os11g37380, LOC_Os05g05990, LOC_Os03g43430, LOC_Os12g05430, LOC_Os01g73644, LOC_Os11g40420, LOC_Os08g25390, LOC_Os09g10340, LOC_Os09g08940, LOC_Os01g70580, LOC_Os01g06180, LOC_Os02g21570, LOC_Os09g02130,
LOC_Os07g35670, LOC_Os04g32350, LOC_Os06g38070, LOC_Os06g21840, LOC_Os03g59080, LOC_Os05g21120, LOC_Os12g25370, LOC_Os04g27210, LOC_Os02g38470, LOC_Os02g01150, LOC_Os04g38950, LOC_Os01g21450, LOC_Os07g41810, LOC_Os10g04570, LOC_Os03g08820, LOC_Os12g24260, LOC_Os05g12170, LOC_Os05g34320, LOC_Os02g19900, LOC_Os03g64360, LOC_Os06g10200, LOC_Os07g29980, LOC_Os10g32470, LOC_Os04g58310, LOC_Os03g63890,
LOC_Os06g48640, LOC_Os04g23220, LOC_Os10g26190, LOC_Os03g30640, LOC_Os06g44160, LOC_Os02g13430, LOC_Os08g41910, LOC_Os08g40410, LOC_Os01g08930, LOC_Os06g38320, LOC_Os02g52380, LOC_Os02g35320, LOC_Os07g08750, LOC_Os02g18140, LOC_Os08g20070, LOC_Os09g17280, LOC_Os03g63770, LOC_Os01g40400, LOC_Os03g51780, LOC_Os01g53740, LOC_Os10g22940, LOC_Os07g18820, LOC_Os08g05420, LOC_Os05g23470, LOC_Os03g61890,
LOC_Os06g37450, LOC_Os10g24340, LOC_Os12g39540, LOC_Os03g41460, LOC_Os03g56370, LOC_Os11g04720, LOC_Os06g08530, LOC_Os07g15990, LOC_Os09g02180, LOC_Os11g14130, LOC_Os02g39720, LOC_Os04g59550, LOC_Os05g11930, LOC_Os01g12200, LOC_Os01g49360, LOC_Os09g14510, LOC_Os10g05190, LOC_Os07g11250, LOC_Os03g53050, LOC_Os06g44910, LOC_Os09g27950, LOC_Os08g08130, LOC_Os01g21180, LOC_Os03g49890, LOC_Os11g10100,
LOC_Os12g11780, LOC_Os09g32750, LOC_Os06g38594, LOC_Os06g03460, LOC_Os04g21920, LOC_Os04g21520, LOC_Os08g18890, LOC_Os04g42350, LOC_Os03g18390, LOC_Os08g23720, LOC_Os03g15690, LOC_Os10g26960, LOC_Os09g16290, LOC_Os02g32680, LOC_Os07g33460, LOC_Os08g39380, LOC_Os09g13500, LOC_Os12g31140, LOC_Os03g42780, LOC_Os01g11590, LOC_Os10g39090, LOC_Os05g23560, LOC_Os10g27070, LOC_Os01g14810, LOC_Os03g40040,
LOC_Os04g29270, LOC_Os12g39120, LOC_Os01g70770, LOC_Os01g46169, LOC_Os09g12460, LOC_Os01g74020, LOC_Os07g01620, LOC_Os11g24440, LOC_Os07g35990, LOC_Os03g58020, LOC_Os11g44000, LOC_Os09g19860, LOC_Os09g10720, LOC_Os12g09940, LOC_Os06g45310, LOC_Os01g51540, LOC_Os04g22170, LOC_Os08g39610, LOC_Os06g50020, LOC_Os10g22110, LOC_Os03g45779, LOC_Os03g21580, LOC_Os08g38590, LOC_Os05g41370, LOC_Os05g39900,
LOC_Os01g44260, LOC_Os01g05070, LOC_Os10g39084, LOC_Os09g37006, LOC_Os12g32374, LOC_Os11g04600, LOC_Os12g41820, LOC_Os03g61410, LOC_Os10g04429, LOC_Os04g57739, LOC_Os06g40710, LOC_Os10g39510, LOC_Os04g43070, LOC_Os06g47720, LOC_Os01g73440, LOC_Os08g39460, LOC_Os02g57830, LOC_Os01g47630, LOC_Os08g39410, LOC_Os01g03930, LOC_Os03g32380, LOC_Os04g40020, LOC_Os12g01500, LOC_Os03g06350, LOC_Os08g31000,
LOC_Os04g27710, LOC_Os04g56690, LOC_Os10g22220, LOC_Os06g05110, LOC_Os04g22700, LOC_Os03g55100, LOC_Os11g41350, LOC_Os12g07680, LOC_Os09g04750, LOC_Os10g42040, LOC_Os07g09625, LOC_Os01g72790, LOC_Os11g28530, LOC_Os02g54840, LOC_Os08g35870, LOC_Os12g38210, LOC_Os09g11390, LOC_Os11g45980, LOC_Os05g12750, LOC_Os09g12410, LOC_Os07g08540, LOC_Os05g06420, LOC_Os05g45310, LOC_Os04g13190, LOC_Os03g51090,
LOC_Os06g25720, LOC_Os02g12810, LOC_Os06g47760, LOC_Os09g15644, LOC_Os05g37170, LOC_Os05g19890, LOC_Os01g41120, LOC_Os06g39470, LOC_Os09g37400, LOC_Os11g29030, LOC_Os02g51480, LOC_Os10g03750, ChrSy.fgenesh.gene.58, RPL7A-1, LOC_Os02g01360, LOC_Os04g10010, LOC_Os05g39610, LOC_Os07g01890, LOC_Os02g05510, LOC_Os02g18150, LOC_Os01g14370, LOC_Os07g07340, LOC_Os11g25020, LOC_Os03g29250, LOC_Os06g39960,
LOC_Os06g01790, LOC_Os05g24070, LOC_Os01g66890, LOC_Os01g41270, LOC_Os06g24850, LOC_Os02g18090, LOC_Os07g33310, LOC_Os07g41720, LOC_Os04g01160, LOC_Os10g37700, LOC_Os03g08030, LOC_Os03g50830, LOC_Os02g53650, LOC_Os02g09440, LOC_Os02g58370, LOC_Os06g40970, LOC_Os02g39790, LOC_Os07g27090, LOC_Os07g29390, LOC_Os07g07260, LOC_Os03g40950, LOC_Os08g29210, LOC_Os03g10360, LOC_Os11g01050, LOC_Os07g27890,
LOC_Os05g51710, LOC_Os04g30950, LOC_Os06g07030, LOC_Os07g10040, LOC_Os06g13410, LOC_Os05g44580, LOC_Os07g07390, LOC_Os06g41990, LOC_Os11g42080, LOC_Os04g20200, LOC_Os04g28350, LOC_Os03g41339, LOC_Os02g26160, LOC_Os01g06290, LOC_Os08g31569, LOC_Os09g03630, LOC_Os06g51290, LOC_Os03g41820, LOC_Os05g34800, LOC_Os06g33080, LOC_Os06g02420, LOC_Os01g71070, LOC_Os12g33630, LOC_Os11g04390, LOC_Os03g20340,
LOC_Os06g20879, LOC_Os07g37230, LOC_Os05g17130, LOC_Os04g11340, LOC_Os03g07990, LOC_Os09g03780, LOC_Os12g03070, LOC_Os02g53150, LOC_Os07g29900, LOC_Os05g37140, LOC_Os06g13830, LOC_Os03g01130, LOC_Os03g53860, LOC_Os01g38650, LOC_Os02g10580, LOC_Os03g32850, LOC_Os11g31480, LOC_Os03g46681, LOC_Os08g29910, LOC_Os08g28740, LOC_Os05g24000, LOC_Os11g19460, LOC_Os03g20620, LOC_Os11g18570, LOC_Os10g29300,
LOC_Os01g52120, LOC_Os09g15160, LOC_Os01g13660, LOC_Os08g41180, LOC_Os05g04215, LOC_Os03g38010, LOC_Os12g19290, LOC_Os02g46110, ChrUn.fgenesh.gene.64, LOC_Os01g58580, LOC_Os11g10040, LOC_Os01g12630, LOC_Os04g47610, LOC_Os11g46130, LOC_Os01g24140, LOC_Os06g22810, LOC_Os04g26060, LOC_Os06g47550, LOC_Os01g70300, LOC_Os02g19770, LOC_Os01g03200, LOC_Os03g39890, LOC_Os01g59700, LOC_Os03g60150, LOC_Os09g24710,
LOC_Os02g39260, LOC_Os12g07470, LOC_Os09g19890, LOC_Os01g38430, LOC_Os08g03870, LOC_Os09g28480, LOC_Os03g30290, LOC_Os01g09710, LOC_Os10g02050, LOC_Os08g33370, LOC_Os12g10940, LOC_Os01g56870, LOC_Os05g28950, LOC_Os04g38390, LOC_Os07g08420, LOC_Os10g30150, LOC_Os08g36080, LOC_Os01g25170, LOC_Os12g16880, LOC_Os02g52410, LOC_Os08g21290, LOC_Os02g39650, LOC_Os03g30920, LOC_Os07g08360, LOC_Os04g54200,
LOC_Os07g27790, LOC_Os02g36460, LOC_Os11g05930, LOC_Os04g59624, LOC_Os10g13840, LOC_Os02g24270, LOC_Os12g27340, LOC_Os01g61930, LOC_Os12g01190, LOC_Os03g09260, LOC_Os10g34040, LOC_Os04g01470, LOC_Os10g02030, LOC_Os12g01650, LOC_Os09g31220, LOC_Os01g57410, LOC_Os02g43380, LOC_Os03g19240, LOC_Os11g42190, LOC_Os04g09680, LOC_Os05g31290, LOC_Os09g25410, LOC_Os08g17620, LOC_Os06g07490, LOC_Os07g12680,
LOC_Os03g13710, LOC_Os10g42210, LOC_Os03g20910, LOC_Os02g14720, LOC_Os05g37880, LOC_Os12g37100, LOC_Os11g24650, LOC_Os10g39540, LOC_Os05g28810, LOC_Os11g30560, LOC_Os07g34850, LOC_Os08g05620, LOC_Os08g36570, LOC_Os04g16844, LOC_Os06g38340, LOC_Os08g40390, LOC_Os11g17600, LOC_Os04g25990, LOC_Os04g44180, LOC_Os02g09170, LOC_Os02g33250, LOC_Os07g12780, LOC_Os01g01295, LOC_Os08g28760, LOC_Os04g31180,
LOC_Os04g29050, LOC_Os06g28160, LOC_Os12g21670, LOC_Os12g37160, LOC_Os03g58930, LOC_Os03g63110, LOC_Os04g05280, LOC_Os05g12094, LOC_Os05g47840, LOC_Os02g18840, LOC_Os12g28450, LOC_Os11g02850, LOC_Os12g44360, LOC_Os08g36420, LOC_Os01g01689, LOC_Os04g09480, LOC_Os11g02010, LOC_Os12g04410, LOC_Os04g09620, LOC_Os09g02310, LOC_Os04g12440, LOC_Os02g01930, LOC_Os03g52680, LOC_Os08g33030, LOC_Os08g17720,
LOC_Os03g58150, LOC_Os01g62020, LOC_Os12g24500, LOC_Os01g13950, LOC_Os05g22870, LOC_Os10g06260, LOC_Os05g30760, LOC_Os03g05900, LOC_Os06g50840, LOC_Os01g42090, LOC_Os02g22060, LOC_Os05g13700, LOC_Os11g18490, LOC_Os05g45930, LOC_Os10g40360, LOC_Os02g51490, LOC_Os04g04030, LOC_Os08g31440, LOC_Os12g08210, LOC_Os12g32840, LOC_Os01g43570, LOC_Os05g46420, LOC_Os01g13030, LOC_Os02g13100, LOC_Os01g62800,
LOC_Os06g29730, LOC_Os02g41470, LOC_Os10g06700, LOC_Os12g20280, LOC_Os09g21460, LOC_Os03g25910, LOC_Os02g22380, LOC_Os02g14820, LOC_Os03g12480, LOC_Os05g28500, LOC_Os02g21750, LOC_Os04g35790, LOC_Os04g22030, LOC_Os07g01430, LOC_Os03g53790, LOC_Os11g37690, LOC_Os04g20070, LOC_Os11g35920, LOC_Os06g02810, LOC_Os12g14550, LOC_Os03g46380, LOC_Os11g41640, LOC_Os12g40790, LOC_Os04g29090, LOC_Os06g14060,
LOC_Os11g17710, LOC_Os09g35680, LOC_Os07g32590, LOC_Os04g43060, LOC_Os02g10390, LOC_Os05g41970, LOC_Os04g31610, LOC_Os08g07280, LOC_Os04g30370, LOC_Os06g42510, LOC_Os05g46610, LOC_Os01g42890, LOC_Os10g42580, LOC_Os11g45950, LOC_Os10g20910, LOC_Os06g43270, LOC_Os06g05590, LOC_Os10g30210, LOC_Os01g11720, LOC_Os06g49460, LOC_Os10g33620, LOC_Os04g42540, LOC_Os10g35720, LOC_Os08g11560, LOC_Os07g23640,
LOC_Os01g40220, LOC_Os07g28040, LOC_Os04g26280, LOC_Os05g10240, LOC_Os05g40120, LOC_Os10g26050, LOC_Os04g24780, LOC_Os04g48740, LOC_Os05g43150, LOC_Os05g32840, LOC_Os11g38930, LOC_Os07g36160, LOC_Os05g16000, LOC_Os03g35990, LOC_Os08g05640, LOC_Os12g40660, LOC_Os10g38110, LOC_Os10g09750, LOC_Os08g39300, LOC_Os02g11920, LOC_Os09g10400, LOC_Os04g07120, LOC_Os09g12730, LOC_Os04g38120, LOC_Os09g25400,
LOC_Os12g05630, LOC_Os02g25470, LOC_Os07g18020, LOC_Os09g31400, LOC_Os07g02674, LOC_Os02g57840, LOC_Os05g46130, LOC_Os01g32710, LOC_Os06g05070, LOC_Os01g44000, LOC_Os01g37800, LOC_Os10g05730, LOC_Os01g13070, LOC_Os05g07690, LOC_Os04g05700, LOC_Os04g54360, LOC_Os11g07600, LOC_Os04g28990, LOC_Os11g06010, LOC_Os05g37950, LOC_Os01g70980, LOC_Os08g40130, LOC_Os04g38430, LOC_Os07g14770, LOC_Os09g32290,
LOC_Os06g32530, LOC_Os10g14011, LOC_Os10g35020, LOC_Os01g34614, LOC_Os09g25530, LOC_Os09g23570, LOC_Os02g04260, LOC_Os03g35750, LOC_Os09g22505, LOC_Os12g32970, LOC_Os03g10390, LOC_Os10g35450, LOC_Os11g26990, LOC_Os09g10550, LOC_Os03g31944, LOC_Os04g34830, LOC_Os01g24960, LOC_Os10g35760, LOC_Os11g48050, LOC_Os10g36770, LOC_Os02g28600, LOC_Os10g34960, LOC_Os07g31740, LOC_Os04g30770, LOC_Os03g08600,
LOC_Os07g35960, LOC_Os04g13330, LOC_Os01g48220, LOC_Os05g07860, LOC_Os08g09530, LOC_Os09g23190, LOC_Os04g22730, LOC_Os05g51360, LOC_Os04g18400, LOC_Os01g03740, LOC_Os05g46650, LOC_Os04g14710, LOC_Os12g34440, LOC_Os07g46810, LOC_Os01g08780, LOC_Os05g03540, LOC_Os10g39980, LOC_Os06g22240, LOC_Os01g12160, LOC_Os03g27780, LOC_Os08g01150, LOC_Os05g02780, LOC_Os01g06660, LOC_Os08g26150, LOC_Os12g13550,
LOC_Os11g41990, LOC_Os10g12390, LOC_Os08g28530, LOC_Os10g16440, LOC_Os04g56100, LOC_Os08g14920, LOC_Os11g46070, LOC_Os08g40830, LOC_Os09g24630, LOC_Os01g21800, LOC_Os05g12460, LOC_Os01g55560, LOC_Os06g20930, LOC_Os01g15520, LOC_Os09g15570, LOC_Os01g01080, LOC_Os02g57450, LOC_Os02g35970, LOC_Os07g45150, LOC_Os10g30850, LOC_Os05g04950, LOC_Os12g03210, LOC_Os06g02350, LOC_Os12g26800, LOC_Os09g13550,
LOC_Os02g19220, LOC_Os08g25100, LOC_Os12g37470, LOC_Os06g45360, LOC_Os09g14160, LOC_Os05g22260, LOC_Os01g08010, LOC_Os05g24990, LOC_Os11g02770, LOC_Os07g26780, LOC_Os09g30220, LOC_Os05g32950, LOC_Os01g48444, LOC_Os12g02910, LOC_Os03g46325, LOC_Os06g21760, LOC_Os04g06980, LOC_Os04g17870, LOC_Os05g19970, LOC_Os03g57910, LOC_Os10g27274, LOC_Os10g21394, LOC_Os09g01190, LOC_Os07g20210, LOC_Os02g55170
